Organism: Glycine max
Source: MapMan bin assignment (MapMan store resource 533)

Protein kinase component (2):
- LOC100788119 (LRR receptor-like serine/threonine-protein kinase FLS2)
- LOC100817960 (LRR receptor-like serine/threonine-protein kinase FLS2-like)

Kinase component (8):
LOC100804180, SERK1, LOC100813918, LOC100801433, LOC100305355, LOC100800522, LOC100789884, LOC100804708

Dynamically associated protein kinase (10):
- LOC100305440 (protein kinase)
- LOC100775335 (receptor-like cytoplasmic kinase 176)
- LOC100788856 (protein kinase APK1A, chloroplastic-like)
- LOC100793817 (probable serine/threonine-protein kinase NAK-like)
- LOC100795058 (probable serine/threonine-protein kinase PBL10)
- LOC100798404 (protein kinase APK1A, chloroplastic-like)
- LOC100800735 (receptor-like cytoplasmic kinase 176)
- LOC100809679 (protein kinase APK1A, chloroplastic-like)
- LOC100818744 (receptor-like cytoplasmic kinase 176)
- LOC100819620 (probable serine/threonine-protein kinase NAK-like)

MapMan bin: External stimuli response > pathogen > pattern-triggered immunity (PTI) network > bacterial elicitor response > FLS2-BAK1 flagellin receptor complex
Identifier: 26.9.1.1.1
Parent bin: External stimuli response > pathogen > pattern-triggered immunity (PTI) network > bacterial elicitor response
Child terms with annotated genes: External stimuli response > pathogen > pattern-triggered immunity (PTI) network > bacterial elicitor response > FLS2-BAK1 flagellin receptor complex > flagellin receptor protein kinase component (FLS2) (2); External stimuli response > pathogen > pattern-triggered immunity (PTI) network > bacterial elicitor response > FLS2-BAK1 flagellin receptor complex > co-receptor kinase component (BAK1) (8); External stimuli response > pathogen > pattern-triggered immunity (PTI) network > bacterial elicitor response > FLS2-BAK1 flagellin receptor complex > dynamically associated protein kinase (BIK1) (10)
